A KEGG organism pathway
Organism: Vairimorpha necatrix (Eukaryotes > Fungi > Fungi incertae sedis > Microsporidia)
Genes are placed on KEGG's reference pathway by orthology. The organism may not use every step.
Only part of this genome's gene assignments is listed here.

Interactions and regulation (reference wiring, genes placed by orthology)
- Key: -> activation, -| inhibition, => induced expression, =| repressed expression, --- binding, -+- dissociation, ..> indirect effect, -/- lost interaction, ... state change.
- VNE69_04142 [TOP3] --- VNE69_10161 [RPA3]

Genes
- VNE69_04142: DNA topoisomerase 3 [K03165; EC 5.6.2.1]
- VNE69_01140: DNA mismatch repair protein [K08734]
- VNE69_10161: replication protein A 14 kDa subunit [K10740]

This pathway is Fanconi anemia pathway - Vairimorpha necatrix.
KEGG pathway vnx03460
Class: Genetic Information Processing > Replication and repair
